DUMP biosynthesis in Bifidobacterium aerophilum

Class: Pyrimidine metabolism. Proteins placed by automatic annotation (unreviewed entries).

Sub-pathway: dUMP from dCTP
Step 1 of 1: dCTP deaminase (dUMP-forming) (EC 3.5.4.30). Genes: dcd (GFD25_05445, A0A6N9Z5P6)
  dCTP + 2 H2O = dUMP + NH4(+) + diphosphate [RHEA:19205]

Sub-pathway: dUMP from dCTP (dUTP route)
Step 2 of 2: dUTP diphosphatase (EC 3.6.1.23). Genes: dut (GFD25_06275, A0A6N9Z4I5)
  dUTP + H2O = dUMP + diphosphate + H(+) [RHEA:10248]
